KBase model GCF_000223905.1: Exchange and demand reactions
Organism: Haloarcula hispanica ATCC 33960
77 reactions.

Boundary reactions, extracellular space, leaves the system: CO2; Gly-Gln; Vitamin B12r; Gly-Tyr; Butyrate; Gly-Phe; ARSENOBETAINE; Amylotriose; Glycerol-3-phosphate; ala-L-asp-L; Gly-Cys; BET; ala-L-glu-L; Gly-Leu; Nitrate; Thiamin; Salicin; Sorbitol; Dulcose; L-Isoleucine; D-Mannose; Hg2+; gly-glu-L; D-Mannitol; Sucrose; met-L-ala-L; L-Lactate; Maltose; gly-asn-L; Nitrite; Ala-His; Ursin; Acetoacetate; Gly-Met; Choline; L-Leucine; Cys-Gly; Spermidine; Maltohexaose; ala-L-Thr-L; Ala-Gln; L-Valine; Cd2+; Cbl; L-alanylglycine; Ala-Leu; gly-pro-L; BIOT; L-Glutamate; GLUM; PPi; Putrescine; Pb; N-Acetyl-D-glucosamine; L-Arabinose; gly-asp-L; TRHL; Vitamin B12; D-Fructose.
Boundary reactions, extracellular space, both ways: Co2+; Zn2+; Mg; Mn2+; fe3; D-Glucose; NH3; Na+; Phosphate; Ca2+; Cl-; K+; O2; H+; H2O; Cu2+; Sulfate.
Boundary reactions, cytosol, leaves the system: Biomass.